# Naphthalene degradation - Glutamicibacter creatinolyticus
KEGG pathway gcr00626
Organism: Glutamicibacter creatinolyticus (Prokaryotes > Bacteria > Actinomycetota > Glutamicibacter)
The steps and any description are KEGG's general ones. This genome's genes are matched to them by orthology.
Class: Metabolism > Xenobiotics biodegradation and metabolism

Reactions:
- 1-Hydroxymethylnaphthalene => 1-Naphthaldehyde. 1-Hydroxymethylnaphthalene + NAD+ <=> 1-Naphthaldehyde + NADH + H+ (R06917, EC 1.1.1.1). Catalysed by alcohol dehydrogenase, propanol-preferring: GcLGCM259_0131.
- (2-Naphthyl)methanol => 2-Naphthaldehyde. (2-Naphthyl)methanol + NAD+ <=> 2-Naphthaldehyde + NADH + H+ (R06927, EC 1.1.1.1). Catalysed by alcohol dehydrogenase, propanol-preferring: GcLGCM259_0131.
